Organism: Nothoprocta ornata. Proteins placed by automatic annotation (unreviewed entries).

Member: gluconokinase (EC 2.7.1.12). Genes: Idnk (NOTORN_R14350, A0A7K7BIJ5)
  D-gluconate + ATP = 6-phospho-D-gluconate + ADP + H(+) [RHEA:19433]

Pathway: D-gluconate degradation (carbohydrate acid metabolism) in Nothoprocta ornata.
